A KEGG organism pathway
Organism: Caldicellulosiruptor acetigenus 6A (Prokaryotes > Bacteria > other Bacillota > Caldicellulosiruptor)
The steps and any description are KEGG's general ones. This genome's genes are matched to them by orthology.

Reactions
* L-Tyrosine => L-Tyrosyl-tRNA(Tyr). ATP + L-Tyrosine + tRNA(Tyr) <=> AMP + Diphosphate + L-Tyrosyl-tRNA(Tyr) (R02918, EC 6.1.1.1). Catalysed by tyrosyl-tRNA synthetase: Calla_1710.
* L-Alanine => L-Alanyl-tRNA. ATP + L-Alanine + tRNA(Ala) <=> AMP + Diphosphate + L-Alanyl-tRNA (R03038, EC 6.1.1.7). Catalysed by alanyl-tRNA synthetase: Calla_0719.
* L-Arginine => L-Arginyl-tRNA(Arg). ATP + L-Arginine + tRNA(Arg) <=> AMP + Diphosphate + L-Arginyl-tRNA(Arg) (R03646, EC 6.1.1.19). Catalysed by arginyl-tRNA synthetase: Calla_1825.
* L-Asparaginyl-tRNA(Asn) => L-Aspartyl-tRNA(Asn). L-Asparaginyl-tRNA(Asn) + L-Glutamate + Orthophosphate + ADP <=> L-Aspartyl-tRNA(Asn) + L-Glutamine + ATP + H2O (R04212, EC 6.3.5.6). Catalysed by aspartyl-tRNA(Asn)/glutamyl-tRNA(Gln) amidotransferase subunit A: Calla_1354; aspartyl-tRNA(Asn)/glutamyl-tRNA(Gln) amidotransferase subunit B: Calla_1353; aspartyl-tRNA(Asn)/glutamyl-tRNA(Gln) amidotransferase subunit C: Calla_1355.
* L-Cysteine => L-Cysteinyl-tRNA(Cys). ATP + L-Cysteine + tRNA(Cys) <=> AMP + Diphosphate + L-Cysteinyl-tRNA(Cys) (R03650, EC 6.1.1.16). Catalysed by cysteinyl-tRNA synthetase: Calla_0197.
* L-Glutamate => L-Glutamyl-tRNA(Gln). ATP + L-Glutamate + tRNA(Gln) <=> AMP + Diphosphate + L-Glutamyl-tRNA(Gln) (R03651, EC 6.1.1.24). Catalysed by nondiscriminating glutamyl-tRNA synthetase: Calla_0195.
* Glutaminyl-tRNA => L-Glutamyl-tRNA(Gln). Glutaminyl-tRNA + L-Glutamate + Orthophosphate + ADP <=> L-Glutamyl-tRNA(Gln) + L-Glutamine + ATP + H2O (R03905, EC 6.3.5.7). Catalysed by aspartyl-tRNA(Asn)/glutamyl-tRNA(Gln) amidotransferase subunit A: Calla_1354; aspartyl-tRNA(Asn)/glutamyl-tRNA(Gln) amidotransferase subunit B: Calla_1353; aspartyl-tRNA(Asn)/glutamyl-tRNA(Gln) amidotransferase subunit C: Calla_1355.
* Glycine => Glycyl-tRNA(Gly). ATP + Glycine + tRNA(Gly) <=> AMP + Diphosphate + Glycyl-tRNA(Gly) (R03654, EC 6.1.1.14). Catalysed by glycyl-tRNA synthetase: Calla_0780.
* L-Histidine => L-Histidyl-tRNA(His). ATP + L-Histidine + tRNA(His) <=> AMP + Diphosphate + L-Histidyl-tRNA(His) (R03655, EC 6.1.1.21). Catalysed by histidyl-tRNA synthetase: Calla_0350.
* L-Isoleucine => L-Isoleucyl-tRNA(Ile). ATP + L-Isoleucine + tRNA(Ile) <=> AMP + Diphosphate + L-Isoleucyl-tRNA(Ile) (R03656, EC 6.1.1.5). Catalysed by isoleucyl-tRNA synthetase: Calla_0737.
* L-Leucine => L-Leucyl-tRNA. ATP + L-Leucine + tRNA(Leu) <=> AMP + Diphosphate + L-Leucyl-tRNA (R03657, EC 6.1.1.4). Catalysed by leucyl-tRNA synthetase: Calla_0643.
* L-Lysine => L-Lysyl-tRNA. ATP + L-Lysine + tRNA(Lys) <=> AMP + Diphosphate + L-Lysyl-tRNA (R03658, EC 6.1.1.6). Catalysed by lysyl-tRNA synthetase, class II: Calla_0909.
* L-Methionine => L-Methionyl-tRNA. ATP + L-Methionine + tRNA(Met) <=> AMP + Diphosphate + L-Methionyl-tRNA (R03659, EC 6.1.1.10). Catalysed by methionyl-tRNA synthetase: Calla_2081.
* L-Methionyl-tRNA + 10-Formyltetrahydrofolate <=> Tetrahydrofolate + N-Formylmethionyl-tRNA (R03940, EC 2.1.2.9). Catalysed by methionyl-tRNA formyltransferase: Calla_0457.
* L-Phenylalanine => L-Phenylalanyl-tRNA(Phe). ATP + L-Phenylalanine + tRNA(Phe) <=> AMP + Diphosphate + L-Phenylalanyl-tRNA(Phe) (R03660, EC 6.1.1.20). Catalysed by phenylalanyl-tRNA synthetase alpha chain: Calla_0671; phenylalanyl-tRNA synthetase beta chain: Calla_0672.
* L-Proline => L-Prolyl-tRNA(Pro). ATP + L-Proline + tRNA(Pro) <=> AMP + Diphosphate + L-Prolyl-tRNA(Pro) (R03661, EC 6.1.1.15). Catalysed by prolyl-tRNA synthetase: Calla_0338.
* L-Serine => L-Seryl-tRNA(Ser). ATP + L-Serine + tRNA(Ser) <=> AMP + Diphosphate + L-Seryl-tRNA(Ser) (R03662, EC 6.1.1.11). Catalysed by seryl-tRNA synthetase: Calla_1724.
* L-Threonine => L-Threonyl-tRNA(Thr). ATP + L-Threonine + tRNA(Thr) <=> AMP + Diphosphate + L-Threonyl-tRNA(Thr) (R03663, EC 6.1.1.3). Catalysed by threonyl-tRNA synthetase: Calla_1313.
* L-Tryptophan => L-Tryptophanyl-tRNA(Trp). ATP + L-Tryptophan + tRNA(Trp) <=> AMP + Diphosphate + L-Tryptophanyl-tRNA(Trp) (R03664, EC 6.1.1.2). Catalysed by tryptophanyl-tRNA synthetase: Calla_1322.
* L-Valine => L-Valyl-tRNA(Val). ATP + L-Valine + tRNA(Val) <=> AMP + Diphosphate + L-Valyl-tRNA(Val) (R03665, EC 6.1.1.9). Catalysed by valyl-tRNA synthetase: Calla_0865.
* L-Aspartate => L-Aspartyl-tRNA(Asp). tRNA(Asp) + L-Aspartate + ATP <=> L-Aspartyl-tRNA(Asp) + Diphosphate + AMP (R05577, EC 6.1.1.12). Catalysed by aspartyl-tRNA synthetase: Calla_0351.
* L-Glutamate => L-Glutamyl-tRNA(Glu). tRNA(Glu) + L-Glutamate + ATP <=> L-Glutamyl-tRNA(Glu) + Diphosphate + AMP (R05578, EC 6.1.1.17, 6.1.1.24). Catalysed by glutamyl-tRNA synthetase: Calla_1390; nondiscriminating glutamyl-tRNA synthetase: Calla_0195.
* L-Serine => L-Seryl-tRNA(Sec). ATP + L-Serine + tRNA(Sec) <=> AMP + Diphosphate + L-Seryl-tRNA(Sec) (R08218, EC 6.1.1.11). Catalysed by seryl-tRNA synthetase: Calla_1724.

Other genes on the map
* Calla_R0029: tRNA-Ala [K14218]
* Calla_R0034: tRNA-Arg [K14219]
* Calla_R0038: tRNA-Arg [K14219]
* Calla_R0039: tRNA-Arg [K14219]
* Calla_R0052: tRNA-Arg [K14219]
* Calla_R0036: tRNA-Asn [K14220]
* Calla_R0007: tRNA-Asp [K14221]
* Calla_R0010: tRNA-Cys [K14222]
* Calla_R0032: tRNA-Gln [K14223]
* Calla_R0043: tRNA-Gln [K14223]
* Calla_R0015: tRNA-Glu [K14224]
* Calla_R0031: tRNA-Glu [K14224]
* Calla_R0057: tRNA-Glu [K14224]
* Calla_R0009: tRNA-Gly [K14225]
* Calla_R0021: tRNA-Gly [K14225]
* Calla_R0024: tRNA-Gly [K14225]
* Calla_R0044: tRNA-His [K14226]
* Calla_R0028: tRNA-Ile [K14227]
* Calla_R0018: tRNA-Leu [K14228]
* Calla_R0019: tRNA-Leu [K14228]
* Calla_R0001: tRNA-Leu [K14228]
* Calla_R0014: tRNA-Leu [K14228]
* Calla_R0037: tRNA-Leu [K14228]
* Calla_R0053: tRNA-Lys [K14229]
* Calla_R0042: tRNA-Lys [K14229]
* Calla_R0058: tRNA-Lys [K14229]
* Calla_R0016: tRNA-Met [K14230]
* Calla_R0017: tRNA-Met [K14230]
* Calla_R0035: tRNA-Met [K14230]
* Calla_R0008: tRNA-Phe [K14231]
* Calla_R0005: tRNA-Pro [K14232]
* Calla_R0023: tRNA-Pro [K14232]
* Calla_R0056: tRNA-Pro [K14232]
* Calla_R0003: tRNA-Ser [K14233]
* Calla_R0004: tRNA-Ser [K14233]
* Calla_R0022: tRNA-Ser [K14233]
* Calla_R0040: tRNA-Ser [K14233]
* Calla_R0045: tRNA-Ser [K14233]
* Calla_R0012: tRNA-Thr [K14234]
* Calla_R0020: tRNA-Thr [K14234]
* Calla_R0054: tRNA-Thr [K14234]
* Calla_R0041: tRNA-Trp [K14235]
* Calla_R0055: tRNA-Tyr [K14236]
* Calla_R0006: tRNA-Val [K14237]
* Calla_R0025: tRNA-Val [K14237]

The pathway described above: Aminoacyl-tRNA biosynthesis - Caldicellulosiruptor acetigenus 6A
KEGG pathway clc00970
Class: Genetic Information Processing > Translation
